One subsystem of Gut microbiome atlas model msp_0382, a genome-scale metabolic model of unclassified Lachnospiraceae (metagenomic species pangenome msp_0382): 11 reactions.
The model file names no subsystems; reactions are grouped by the subsystem or pathway that their identifiers have in BiGG, VMH, KEGG or MetaCyc, so a group may be only a fragment of its pathway.

1. GTP 7,8-8,9-dihydrolase, EC 3.5.4.16
   H2O + GTP → Formamidopyrimidine nucleoside triphosphate  (cytosol)

2. Formamidopyrimidine nucleoside triphosphate 7,8-8,9-dihydrolase, EC 3.5.4.16
   H2O + Formamidopyrimidine nucleoside triphosphate ⇌ Formate + H+ + 2,5-Diaminopyrimidine nucleoside triphosphate  (cytosol)

3. GTP 7,8-8,9-dihydrolase, EC 3.5.4.16, 6.-.-.-
   2,5-Diaminopyrimidine nucleoside triphosphate ⇌ 2,5-Diamino-6-(5'-triphosphoryl-3',4'-trihydroxy-2'-oxopentyl)- amino-4-oxopyrimidine  (cytosol)

4. 2-Amino-4-hydroxy-6-(erythro-1,2,3-trihydroxypropyl), EC 3.5.4.16
   2,5-Diamino-6-(5'-triphosphoryl-3',4'-trihydroxy-2'-oxopentyl)- amino-4-oxopyrimidine → H2O + 7,8-Dihydroneopterin 3'-triphosphate  (cytosol)

5. 2-Amino-4-hydroxy-6-(erythro-1,2,3-trihydroxypropyl), EC 3.1.3.1
   3 H2O + 7,8-Dihydroneopterin 3'-triphosphate → 3 Phosphate + 3 H+ + Dihydroneopterin  (cytosol)

6. 2-Amino-4-hydroxy-6-(D-erythro-1,2,3-trihydroxypropyl)-7,8-, EC 4.1.2.25
   Dihydroneopterin ⇌ Glycolaldehyde + 6-hydroxymethyl dihydropterin  (cytosol)

7. 2-Amino-4-hydroxy-6-hydroxymethyl-7,8-dihydropteridine:4-, EC 2.5.1.15
   ABEE + 6-hydroxymethyl dihydropterin → H2O + Dihydropteroate  (cytosol)

8. 7,8-dihydropteroate:L-glutamate ligase (ADP-forming), EC 6.3.2.12, 6.3.2.17
   ATP + L-Glutamate + Dihydropteroate → ADP + Phosphate + H+ + Dihydrofolate  (cytosol)

9. ATP:2-amino-4-hydroxy-6-hydroxymethyl-7,8-dihydropteridine, EC 2.7.6.3
   ATP + 6-hydroxymethyl dihydropterin → AMP + 2-Amino-4-hydroxy-6-hydroxymethyl-7-8-dihydropteridinediphosphate  (cytosol)

10. 2-Amino-4-hydroxy-6-hydroxymethyl-7,8-dihydropteridine-, EC 2.5.1.15
   ABEE + 2-Amino-4-hydroxy-6-hydroxymethyl-7-8-dihydropteridinediphosphate → PPi + Dihydropteroate  (cytosol)

11. Tetrahydrofolate:L-glutamate gamma-ligase (ADP-forming), EC 6.3.2.17
   ATP + L-Glutamate + Tetrahydrofolate → ADP + Phosphate + H+ + THF-L-glutamate  (cytosol)

Subsystem: Folate biosynthesis